Organism: Arenimonas metalli CF5-1. Proteins placed by automatic annotation (unreviewed entries).

Member: phosphatidylglycerol--prolipoprotein diacylglyceryl transferase (EC 2.5.1.145). Genes: lgt (N787_06030, A0A091AMW0)
  L-cysteinyl-[prolipoprotein] + a 1,2-diacyl-sn-glycero-3-phospho-(1'-sn-glycerol) = an S-1,2-diacyl-sn-glyceryl-L-cysteinyl-[prolipoprotein] + sn-glycerol 1-phosphate + H(+) [RHEA:56712]

Pathway: lipoprotein biosynthesis (diacylglyceryl transfer) (protein modification) in Arenimonas metalli CF5-1.
